Gut microbiome atlas model msp_1272: Reactions with no subsystem (part 1 of 2)
Organism: unclassified Muribaculaceae (metagenomic species pangenome msp_1272)
302 reactions.

1. Acetyl-CoA:glycine C-acetyltransferase (rxn00273), EC 2.3.1.29
   CoA + 2-Amino-acetoacetate => Acetyl-CoA + Glycine  (cytosol)

2. Acetyl-CoA:citrate CoA-transferase (rxn00972), EC 2.8.3.10
   Acetyl-CoA + Citrate <=> Acetate + (3S)-Citryl-CoA  (cytosol)

3. Acetyl-CoA:maltose O-acetyltransferase (rxn01133), EC 2.3.1.79
   Acetyl-CoA + Maltose => CoA + Acetyl-maltose  (cytosol)

4. Acyl-CoA:beta-D-galactoside 6-acetyltransferase (rxn06190), EC 2.3.1.18
   Acetyl-CoA + beta-D-Galactoside => CoA + 6-Acetyl-beta-D-galactoside  (cytosol)

5. D-glucose O-acetyltransferase (rxn08607), EC 2.3.1.79
   Acetyl-CoA + D-Glucose => CoA + 6-Acetyl-D-glucose  (cytosol)

6. Spermidine acetyltransferase (N8) (rxn09265), EC 2.3.1.57
   Acetyl-CoA + Spermidine => CoA + H+ + N8-Acetylspermidine  (cytosol)

7. Spermidine acetyltransferase (spermine) (rxn09949), EC 2.3.1.57
   2 Acetyl-CoA + Spermine => 2 CoA + 2 H+ + N1,N12-Diacetylspermine  (cytosol)

8. Biomass_Bacteria
   54.613 H2O + 59.98 ATP + 0.001787 NAD + 4.5e-05 NADH + 0.000335 NADPH + 0.000112 NADP + 0.000168 CoA + 0.01128 NH3 + 0.000223 FAD + 0.000223 Pyridoxal phosphate + 0.000223 S-Adenosyl-L-methionine + 0.000279 Acetyl-CoA + 0.2557 L-Glutamate + 0.000223 Heme + 0.003008 Mn2+ + 0.5953 Glycine + 0.003008 Zn2+ + 0.4991 L-Alanine + 0.2091 GTP + 0.3334 L-Lysine + 0.2342 L-Aspartate + 0.000223 GSH + 0.00376 Sulfate + 0.2874 L-Arginine + 0.1298 CTP + 0.2557 L-Glutamine + 0.2097 L-Serine + 0.000223 TPP + 0.003008 Cu2+ + 0.1493 L-Methionine + 0.1401 UTP + 0.004512 Ca2+ + 0.05523 L-Tryptophan + 0.18 L-Phenylalanine + 0.134 L-Tyrosine + 3.1e-05 Malonyl-CoA + 9.8e-05 Succinyl-CoA + 0.08899 L-Cysteine + 0.000223 Tetrahydrofolate + 0.004512 Cl- + 0.4378 L-Leucine + 0.02481 dATP + 0.03327 Putrescine + 0.0921 L-Histidine + 0.000223 5-10-Methylenetetrahydrofolate + 0.2148 L-Proline + 0.2342 L-Asparagine + 0.003008 Co2+ + 0.4119 L-Valine + 0.2465 L-Threonine + 0.000223 10-Formyltetrahydrofolate + 0.000223 Chorismate + 0.000223 Riboflavin + 0.02561 dGTP + 0.007519 Mg + 0.006744 Spermidine + 0.2823 L-Isoleucine + 0.000223 5-Methyltetrahydrofolate + 0.02561 dCTP + 0.02481 TTP + 0.000223 Siroheme + 5.5e-05 Bactoprenyl diphosphate + 0.006767 Fe2+ + 0.006767 fe3 + 0.001345 two linked disacharide tripeptide murein units (uncrosslinked, middle of chain) + 0.000605 two disacharide linked murein units, tripeptide crosslinked tetrapeptide (A2pm->D-ala) (middle of chain) + 0.005381 two linked disacharide tetrapeptide murein units (uncrosslinked, middle of chain) + 0.005448 two disacharide linked murein units, tetrapeptide corsslinked tetrapeptide (A2pm->D-ala) (middle of chain) + 0.000673 three disacharide linked murein units (tetrapeptide crosslinked tetrapeptide (A2pm->D-ala) & tetrapeptide corsslinked tetrapeptide (A2pm->D-ala)) (middle of chain) => 59.81 ADP + 58.8062 Phosphate + 0.7498 PPi + 59.81 H+ + Biomass  (cytosol)

9. Glycodeoxycholate amidohydrolase (rxn03094), EC 3.5.1.24
   H2O + Glycodeoxycholate <=> Glycine + Deoxycholate  (cytosol)

10. glycine-cleavage complex (lipoamide), mitochondrial (rxn09499), EC 1.4.4.2
   Glycine + H+ + Lipoamide <=> CO2 + S-aminomethyldihydrolipoamide  (cytosol)

11. glycine-cleavage system (lipoamide) irreversible, mitochondrial (rxn09498), EC 2.1.2.10
   Tetrahydrofolate + S-aminomethyldihydrolipoamide <=> NH3 + 5-10-Methylenetetrahydrofolate + Dihydrolipoamide  (cytosol)

12. 5-Methyltetrahyfrofolate:(acceptor) oxidoreductase (rxn00909), EC 1.5.1.20, 1.7.99.5
   5-10-Methylenetetrahydrofolate + FADH2 <=> FAD + 5-Methyltetrahydrofolate  (cytosol)

13. TMDSf (rxn11007), EC 2.1.1.45
   5-10-Methylenetetrahydrofolate + dUMP + FMNH2 <=> FMN + Tetrahydrofolate + dTMP  (cytosol)

14. PDH2 (rxn10951), EC 1.2.7.1
   CoA + Pyruvate + FMN + H+ => CO2 + Acetyl-CoA + FMNH2  (cytosol)

15. 5,6,7,8-Tetrahydrofolate:NAD+ oxidoreductase (rxn00685), EC 1.5.1.3
   NAD + Tetrahydrofolate => NADH + 3 H+ + Folate  (cytosol)

16. 5,6,7,8-Tetrahydrofolate:NADP+ oxidoreductase (rxn00687), EC 1.5.1.3
   NADP + Tetrahydrofolate => NADPH + 3 H+ + Folate  (cytosol)

17. Dihydrolipoamide:NAD+ oxidoreductase (rxn01241), EC 1.8.1.4
   NAD + Dihydrolipoamide <=> NADH + H+ + Lipoamide  (cytosol)

18. thiazole phosphate synthesis (xylulose 5-phosphate), yeast-specific (rxn09631)
   Glycine + H+ + L-Cysteine + D-Xylulose5-phosphate + O-Acetyl-L-homoserine => 3 H2O + CO2 + NH3 + Pyruvate + Acetate + GABA + 4-Methyl-5--2-phosphoethyl-thiazole  (cytosol)

19. rxn05938, EC 1.2.7.1
   CoA + Pyruvate + Oxidizedferredoxin => CO2 + Acetyl-CoA + H+ + Reducedferredoxin  (cytosol)

20. Ferredoxin:NADP+ oxidoreductase (rxn05937), EC 1.18.1.2
   NADP + H+ + Reducedferredoxin <=> NADPH + Oxidizedferredoxin  (cytosol)

21. 2-oxoglutarate synthase (rev) (rxn05939), EC 1.2.7.3
   CO2 + H+ + Succinyl-CoA + Reducedferredoxin <=> CoA + 2-Oxoglutarate + Oxidizedferredoxin  (cytosol)

22. Oxalosuccinate:NADP+ oxidoreductase (decarboxylating) (rxn05794), EC 1.1.1.42
   NADPH + CO2 + 2-Oxoglutarate => NADP + 2 H+ + Oxalosuccinate  (cytosol)

23. rxn11732, EC 1.1.1.95
   NADH + 2-Oxoglutarate + H+ => NAD + 2-Hydroxyglutarate  (cytosol)

24. 2-oxobutanoate:ferredoxin 2-oxidoreductase (CoA-propionylating) (rxn05940), EC 1.2.7.1, 1.2.7.2
   CoA + 2-Oxobutyrate + Oxidizedferredoxin <=> CO2 + H+ + Propionyl-CoA + Reducedferredoxin  (cytosol)

25. 3-(indol-3-yl)pyruvate:ferredoxin oxidoreductase (rxn07193), EC 1.2.7.8
   CO2 + H+ + S-2-(Indol-3-yl)acetyl-CoA + Reducedferredoxin => CoA + Indolepyruvate + Oxidizedferredoxin  (cytosol)

26. rxn90005, EC 2.7.1.40
   Pyruvate + TTP <=> Phosphoenolpyruvate + dTDP  (cytosol)

27. Taurodeoxycholate amidohydrolase (rxn03095), EC 3.5.1.24
   H2O + Taurodeoxycholate <=> Taurine + Deoxycholate  (cytosol)

28. Pyrophosphate:D-fructose-6-phosphate 1-phosphotransferase (rxn00551), EC 2.7.1.90
   PPi + D-fructose-6-phosphate => Phosphate + H+ + D-fructose-1,6-bisphosphate  (cytosol)

29. CTP:D-fructose-6-phosphate 1-phosphotransferase (rxn00554), EC 2.7.1.11
   CTP + D-fructose-6-phosphate => CDP + D-fructose-1,6-bisphosphate  (cytosol)

30. UTP:D-fructose-6-phosphate 1-phosphotransferase (rxn00556), EC 2.7.1.11
   UTP + D-fructose-6-phosphate => UDP + D-fructose-1,6-bisphosphate  (cytosol)

31. ITP:D-fructose-6-phosphate 1-phosphotransferase (rxn00557), EC 2.7.1.11
   ITP + D-fructose-6-phosphate => IDP + D-fructose-1,6-bisphosphate  (cytosol)

32. adentylate kinase (ITP) (rxn08067), EC 2.7.4.3
   AMP + ITP <=> ADP + IDP  (cytosol)

33. Dethiobiotin:sulfur sulfurtransferase (rxn00796), EC 2.8.1.6
   2 S + Dethiobiotin => BIOT + H2S  (cytosol)

34. S-(5-deoxy-D-ribos-5-yl)-L-homocysteine homocysteine-lyase (rxn00955), EC 4.4.1.21
   H2O + S-Ribosylhomocysteine => D-Ribose + Homocysteine  (cytosol)

35. citrate hydro-lyase (rxn00973), EC 4.2.1.3
   Citrate <=> Isocitrate  (cytosol)

36. 10-Formyltetrahydrofolate:L-glutamate ligase (ADP-forming) (rxn01210), EC 6.3.2.12, 6.3.2.17
   ATP + L-Glutamate + 10-Formyltetrahydrofolate => ADP + Phosphate + H+ + 10-Formyl-THF-L-glutamate  (cytosol)

37. 10-Formyltetrahydrofolyl L-glutamate:L-glutamate gamma-ligase (rxn06882), EC 6.3.2.17
   ATP + L-Glutamate + 10-Formyl-THF-L-glutamate => ADP + Phosphate + H+ + 10-Formyl-THF-polyglutamate  (cytosol)

38. Lactose 6-phosphate galactohydrolase (rxn01228), EC 3.2.1.23
   H2O + Lactose-6-phosphate => Phosphate + H+ + LACT  (cytosol)

39. Lactose galactohydrolase (rxn00816), EC 3.2.1.108, 3.2.1.23
   H2O + LACT => D-Glucose + Galactose  (cytosol)

40. Amylomaltase (maltohexaose) (rxn08129), EC 2.4.1.25
   Maltose + Maltohexaose <=> D-Glucose + Maltoheptaose  (cytosol)

41. Glucokinase (rxn09502), EC 2.7.1.2
   ATP + D-Glucose => ADP + beta-D-Glucose 6-phosphate  (cytosol)

42. beta-glucosidase (methyl-alpha-D-glucoside) (rxn09978), EC 3.2.1.21
   H2O + alpha-Methyl-D-glucoside <=> D-Glucose + Methanol  (cytosol)

43. beta-glucosidase (rxn09979), EC 3.2.1.21
   H2O + beta-Methylglucoside <=> D-Glucose + Methanol  (cytosol)

44. Protein-L-glutamate-O4-methyl-ester acylhydrolase (rxn06196), EC 3.1.1.61
   H2O + Protein glutamate methyl ester <=> H+ + Methanol + Protein glutamate  (cytosol)

45. S-Adenosyl-L-methionine:protein-L-glutamate O-methyltransferase (rxn06195), EC 2.1.1.80
   S-Adenosyl-L-methionine + Protein glutamate => S-Adenosyl-homocysteine + Protein glutamate methyl ester  (cytosol)

46. uroporphyrinogen methyltransferase (rxn09557), EC 2.1.1.107
   2 S-Adenosyl-L-methionine + UroporphyrinogenIII <=> 2 S-Adenosyl-homocysteine + 4 H+ + Sirohydrochlorin  (cytosol)

47. sirohydrochlorin ferrochelatase (rxn12221)
   Fe2+ + Sirohydrochlorin <=> 2 H+ + Siroheme  (cytosol)

48. CTP:Sedoheptulose 7-phosphate 1-phosphotransferase (rxn01346), EC 2.7.1.11
   CTP + Sedoheptulose7-phosphate => CDP + Sedoheptulose 1,7-bisphosphate  (cytosol)

49. UTP:Sedoheptulose 7-phosphate 1-phosphotransferase (rxn01347), EC 2.7.1.11
   UTP + Sedoheptulose7-phosphate => UDP + Sedoheptulose 1,7-bisphosphate  (cytosol)

50. ITP:Sedoheptulose 7-phosphate 1-phosphotransferase (rxn01348), EC 2.7.1.11
   ITP + Sedoheptulose7-phosphate => IDP + Sedoheptulose 1,7-bisphosphate  (cytosol)

51. Purine nucleoside:orthophosphate ribosyltransferase (rxn01684), EC 2.4.2.1
   Phosphate + H+ + Nebularine <=> Purine + Ribose 1-phosphate  (cytosol)

52. Shikimate:NADP+ 5-oxidoreductase (rxn01741), EC 1.1.1.25
   NADPH + H+ + 5-Dehydroshikimate => NADP + Shikimate  (cytosol)

53. 5alpha-cholestan-3-one:NADP+ delta7-oxidoreductase (rxn01901), EC 1.3.1.22
   NADPH + H+ + Cholestenone => NADP + 5alpha-Cholestan-3-one  (cytosol)

54. D-O-Phosphoserine phosphohydrolase (rxn02046), EC 3.1.3.3
   H2O + D-O-Phosphoserine => Phosphate + H+ + D-Serine  (cytosol)

55. dTDPglucose 4-epimerase (rxn02138), EC 5.1.3.2
   dTDPglucose <=> dTDP-galactose  (cytosol)

56. Galactosylglycerol galactohydrolase (rxn02581), EC 3.2.1.23
   H2O + Galactosylglycerol => Glycerol + Galactose  (cytosol)

57. N-Acetylmuramoyl-Ala amidohydrolase (rxn02875), EC 3.5.1.28
   H2O + N-Acetylmuramoyl-Ala <=> L-Alanine + N-Acetyl-D-muramoate  (cytosol)

58. N-Acetylmuramoyl-Ala amidohydrolase (rxn14346), EC 3.5.1.28
   H2O + N-Acetylmuramoyl-Ala <=> L-Alanine + N-Acetylmuramate  (cytosol)

59. O-Succinylbenzoyl-CoA 1,4-dihydroxy-2-naphthoate-lyase (rxn02898), EC 4.1.3.36
   Succinylbenzoyl-CoA => CoA + 1-4-Dihydroxy-2-naphthoate  (cytosol)

60. Trihexosylceramide N-acetylhexosaminohydrolase (rxn02922), EC 3.2.1.52
   H2O + Globoside => N-Acetyl-D-chondrosamine + Trihexosylceramide  (cytosol)

61. ATP:L-methione S-adenosyltransferase (rxn03264), EC 2.5.1.6
   H2O + ATP + Selenomethionine <=> Phosphate + PPi + Se-Adenosylselenomethionine  (cytosol)

62. Undecaprenyl-diphospho-N-acetylmuramoyl-(N-acetylglucosamine)- (rxn03409), EC 6.3.1.2
   ATP + NH3 + Undecaprenyl-diphospho-N-acetylmuramoyl--N-acetylglucosamine-L-ala-D-glu-meso-2-6-diaminopimeloyl-D-ala-D-ala => ADP + Phosphate + H+ + Undecaprenyl-diphospho-N-acetylmuramoyl-(N-acetylglucosamine)-L-alanyl-D-glutaminyl-meso-2,6-diaminopimeloyl-D-alanyl-D-alanine  (cytosol)

63. Gal-beta1->3GalNAc-beta1->4Gal-beta1->4Glc-beta1->1'Cer (rxn03462), EC 3.2.1.23
   H2O + GA1 => Galactose + GA2  (cytosol)

64. beta-D-Galactosyl-1,4-beta-D-glucosylceramide (rxn02495), EC 3.2.1.52
   H2O + GA2 => N-Acetyl-D-chondrosamine + LacCer  (cytosol)

65. UDPMurAc(oyl-L-Ala-D-gamma-Glu-L-Lys-D-Ala-D-Ala):undecaprenyl- (rxn03902), EC 2.7.8.13
   Undecaprenylphosphate + UDP-N-acetylmuramoyl-L-alanyl-D-glutamyl-L-lysyl-D-alanyl-D-alanine <=> UMP + N-acetylmuramoyl-L-alanyl-D-glutamyl-L-lysyl-D-alanyl-D-alanine-diphosphoundecaprenol  (cytosol)

66. UDP-N-acetylglucosamine-N-acetylmuramyl-(pentapeptide)pyrophosphoryl-undecaprenol N-acetylglucosamine transferase (rxn03405), EC 2.4.1.227
   UDP-N-acetylglucosamine + N-acetylmuramoyl-L-alanyl-D-glutamyl-L-lysyl-D-alanyl-D-alanine-diphosphoundecaprenol <=> UDP + Undecaprenyl-diphospho-N-acetylmuramoyl-(N-acetylglucosamine)-L-alanyl-D-glutamyl-L-lysyl-D-alanyl-D-alanine  (cytosol)

67. Undecaprenyl-diphospho-N-acetylmuramoyl-(N-acetylglucosamine)- (rxn03406), EC 6.3.1.2
   ATP + NH3 + Undecaprenyl-diphospho-N-acetylmuramoyl-(N-acetylglucosamine)-L-alanyl-D-glutamyl-L-lysyl-D-alanyl-D-alanine => ADP + Phosphate + H+ + Undecaprenyl-diphospho-N-acetylmuramoyl-(N-acetylglucosamine)-L-alanyl-D-glutaminyl-L-lysyl-D-alanyl-D-alanine  (cytosol)

68. L-serine:NADP+ 3-oxidoreductase (rxn04137), EC 1.1.1.276
   NADPH + H+ + 2-Aminomalonate semialdehyde => NADP + L-Serine  (cytosol)

69. Phosphatidylserine syntase (n-C12:0) (rxn09205), EC 2.7.8.8
   L-Serine + CDP-1,2-didodecanoylglycerol => CMP + H+ + phosphatidylserine didodecanoyl  (cytosol)

70. Phosphatidylserine decarboxylase (n-C12:0) (rxn09197), EC 4.1.1.65
   2 H+ + phosphatidylserine didodecanoyl <=> CO2 + phosphatidylethanolamine didodecanoyl  (cytosol)

71. Phospholipase A1 (phosphatidylethanolamine, n-C12:0) (periplasm) (rxn09130), EC 3.1.1.32
   H2O + phosphatidylethanolamine didodecanoyl => H+ + ddca + 2-Acyl-sn-glycero-3-phosphoethanolamine dodecanoyl  (cytosol)

72. fatty-acid-CoA ligase (dodecanoate transport via vectoral Co-A coupling) (rxn08449), EC 6.2.1.3
   ATP + CoA + H+ + ddca => PPi + AMP + Lauroyl-CoA  (cytosol)

73. Phospholipase A2 (phosphatidylethanolamine, n-C12:0) (periplasm) (rxn09151), EC 3.1.1.4
   H2O + phosphatidylethanolamine didodecanoyl => H+ + ddca + 1-Acyl-sn-glycero-3-phosphoethanolamine dodecanoyl  (cytosol)

74. Phosphatidylserine syntase (n-C14:0) (rxn09206), EC 2.7.8.8
   L-Serine + CDP-1,2-ditetradecanoylglycerol => CMP + H+ + phosphatidylserine ditetradecanoyl  (cytosol)

75. Phosphatidylserine decarboxylase (n-C14:0) (rxn09198), EC 4.1.1.65
   2 H+ + phosphatidylserine ditetradecanoyl <=> CO2 + phosphatidylethanolamine ditetradecanoyl  (cytosol)

76. Phospholipase A1 (phosphatidylethanolamine, n-C14:0) (periplasm) (rxn09131), EC 3.1.1.32
   H2O + phosphatidylethanolamine ditetradecanoyl => H+ + Myristic acid + 2-Acyl-sn-glycero-3-phosphoethanolamine tetradecanoyl  (cytosol)

77. Phospholipase A2 (phosphatidylethanolamine, n-C14:0) (periplasm) (rxn09152), EC 3.1.1.4
   H2O + phosphatidylethanolamine ditetradecanoyl => H+ + Myristic acid + 1-Acyl-sn-glycero-3-phosphoethanolamine tetradecanoyl  (cytosol)

78. Phosphatidylserine syntase (n-C14:1) (rxn09207), EC 2.7.8.8
   L-Serine + CDP-1,2-ditetradec-7-enoylglycerol => CMP + H+ + phosphatidylserine ditetradec-7-enoyl  (cytosol)

79. Phosphatidylserine decarboxylase (n-C14:1) (rxn09199), EC 4.1.1.65
   2 H+ + phosphatidylserine ditetradec-7-enoyl <=> CO2 + phosphatidylethanolamine ditetradec-7-enoyl  (cytosol)

80. Phospholipase A1 (phosphatidylethanolamine, n-C14:1) (periplasm) (rxn09132), EC 3.1.1.32
   H2O + phosphatidylethanolamine ditetradec-7-enoyl => H+ + tetradecenoate + 2-Acyl-sn-glycero-3-phosphoethanolamine tetradec-7-enoyl  (cytosol)

81. fatty-acid-CoA ligase (tetradecenoate transport via vectoral Co-A coupling) (rxn08451), EC 6.2.1.3
   ATP + CoA + H+ + tetradecenoate => PPi + AMP + Tetradecenoyl-CoA  (cytosol)

82. Phospholipase A2 (phosphatidylethanolamine, n-C14:1) (periplasm) (rxn09153), EC 3.1.1.4
   H2O + phosphatidylethanolamine ditetradec-7-enoyl => H+ + tetradecenoate + 1-Acyl-sn-glycero-3-phosphoethanolamine tetradec-7-enoyl  (cytosol)

83. Phosphatidylserine syntase (n-C16:0) (rxn09208), EC 2.7.8.8
   L-Serine + CDP-1,2-dihexadecanoylglycerol => CMP + H+ + phosphatidylserine dihexadecanoyl  (cytosol)

84. Phosphatidylserine decarboxylase (n-C16:0) (rxn09200), EC 4.1.1.65
   2 H+ + phosphatidylserine dihexadecanoyl <=> CO2 + phosphatidylethanolamine dihexadecanoyl  (cytosol)

85. Phospholipase A1 (phosphatidylethanolamine, n-C16:0) (periplasm) (rxn09133), EC 3.1.1.32
   H2O + phosphatidylethanolamine dihexadecanoyl => H+ + Palmitate + 2-Acyl-sn-glycero-3-phosphoethanolamine (n-C16:0)  (cytosol)

86. Phospholipase A2 (phosphatidylethanolamine, n-C16:0) (periplasm) (rxn09154), EC 3.1.1.4
   H2O + phosphatidylethanolamine dihexadecanoyl => H+ + Palmitate + 1-Acyl-sn-glycero-3-phosphoethanolamine hexadecanoyl  (cytosol)

87. Phosphatidylserine syntase (n-C16:1) (rxn09209), EC 2.7.8.8
   L-Serine + CDP-1,2-dihexadec-9-enoylglycerol => CMP + H+ + phosphatidylserine dihexadec-9-enoyl  (cytosol)

88. Phosphatidylserine decarboxylase (n-C16:1) (rxn09201), EC 4.1.1.65
   2 H+ + phosphatidylserine dihexadec-9-enoyl <=> CO2 + phosphatidylethanolamine dihexadec-9enoyl  (cytosol)

89. Phospholipase A1 (phosphatidylethanolamine, n-C16:1) (periplasm) (rxn09134), EC 3.1.1.32
   H2O + phosphatidylethanolamine dihexadec-9enoyl => H+ + hexadecenoate + 2-Acyl-sn-glycero-3-phosphoethanolamine hexadec-9-enoyl  (cytosol)

90. fatty-acid-CoA ligase (hexadecenoate transport via vectoral Co-A coupling) (rxn08453), EC 6.2.1.3
   ATP + CoA + H+ + hexadecenoate => PPi + AMP + Hexadecenoyl-CoA  (cytosol)

91. Phospholipase A2 (phosphatidylethanolamine, n-C16:1) (periplasm) (rxn09155), EC 3.1.1.4
   H2O + phosphatidylethanolamine dihexadec-9enoyl => H+ + hexadecenoate + 1-Acyl-sn-glycero-3-phosphoethanolamine hexadec-9-enoyl  (cytosol)

92. Phosphatidylserine syntase (n-C18:0) (rxn09210), EC 2.7.8.8
   L-Serine + CDP-1,2-dioctadecanoylglycerol => CMP + H+ + phosphatidylserine dioctadecanoyl  (cytosol)

93. Phosphatidylserine decarboxylase (n-C18:0) (rxn09202), EC 4.1.1.65
   2 H+ + phosphatidylserine dioctadecanoyl <=> CO2 + phosphatidylethanolamine dioctadecanoyl  (cytosol)

94. Phospholipase A1 (phosphatidylethanolamine, n-C18:0) (periplasm) (rxn09135), EC 3.1.1.32
   H2O + phosphatidylethanolamine dioctadecanoyl => H+ + ocdca + 2-Acyl-sn-glycero-3-phosphoethanolamine (n-C18:0)  (cytosol)

95. fatty-acid-CoA ligase (octadecanoate transport via vectoral Co-A coupling) (rxn08454), EC 6.2.1.3
   ATP + CoA + H+ + ocdca => PPi + AMP + strcoa  (cytosol)

96. Phospholipase A2 (phosphatidylethanolamine, n-C18:0) (periplasm) (rxn09156), EC 3.1.1.4
   H2O + phosphatidylethanolamine dioctadecanoyl <=> 3 H+ + ocdca + L-2-Lysophosphatidylethanolamine  (cytosol)

97. Phosphatidylserine syntase (n-C18:1) (rxn09211), EC 2.7.8.8
   L-Serine + CDP-1,2-dioctadec-11-enoylglycerol => CMP + H+ + phosphatidylserine dioctadec-11-enoyl  (cytosol)

98. Phosphatidylserine decarboxylase (n-C18:1) (rxn09203), EC 4.1.1.65
   2 H+ + phosphatidylserine dioctadec-11-enoyl <=> CO2 + phosphatidylethanolamine dioctadec-11-enoyl  (cytosol)

99. Phospholipase A1 (phosphatidylethanolamine, n-C18:1) (periplasm) (rxn09136), EC 3.1.1.32
   H2O + phosphatidylethanolamine dioctadec-11-enoyl => H+ + octadecenoate + 2-Acyl-sn-glycero-3-phosphoethanolamine octadec-11-enoyl  (cytosol)

100. fatty-acid-CoA ligase (octadecenoate transport via vectoral Co-A coupling) (rxn08455), EC 6.2.1.3
   ATP + CoA + H+ + octadecenoate => PPi + AMP + Octadecenoyl-CoA  (cytosol)

101. Phospholipase A2 (phosphatidylethanolamine, n-C18:1) (periplasm) (rxn09157), EC 3.1.1.4
   H2O + phosphatidylethanolamine dioctadec-11-enoyl => H+ + L-2-Lysophosphatidylethanolamine + octadecenoate  (cytosol)

102. Phosphatidylserine syntase (Ecoli) (rxn10111), EC 2.7.8.8
   L-Serine + CDP-diacylglycerol => CMP + phosphatidylserine (Ecoli)  (cytosol)

103. Phosphatidylserine decarboxylase (Ecoli) (rxn10110), EC 4.1.1.65
   H+ + phosphatidylserine (Ecoli) => CO2 + Phosphatidylethanolamine (Ecoli)  (cytosol)

104. isoheptadecanoyl-CDPdiacylglycerol-serine O-phosphatidyltransferase (rxn10226), EC 2.7.8.8
   L-Serine + CDP-1,2-diisoheptadecanoylglycerol => CMP + H+ + Diisoheptadecanoylphosphatidylserine  (cytosol)

105. anteisoheptadecanoyl-CDPdiacylglycerol-serine O-phosphatidyltransferase (rxn10227), EC 2.7.8.8
   L-Serine + CDP-1,2-dianteisoheptadecanoylglycerol => CMP + H+ + Dianteisoheptadecanoylphosphatidylserine  (cytosol)

106. isotetradecanoyl-CDPdiacylglycerol-serine O-phosphatidyltransferase (rxn10228), EC 2.7.8.8
   L-Serine + CDP-1,2-diisotetradecanoylglycerol => CMP + H+ + Diisotetradecanoylphosphatidylserine  (cytosol)

107. isopentadecanoyl-CDPdiacylglycerol-serine O-phosphatidyltransferase (rxn10229), EC 2.7.8.8
   L-Serine + CDP-1,2-diisopentadecanoylglycerol => CMP + H+ + Diisopentadecanoylphosphatidylserine  (cytosol)

108. anteisopentadecanoyl-CDPdiacylglycerol-serine O-phosphatidyltransferase (rxn10230), EC 2.7.8.8
   L-Serine + CDP-1,2-dianteisopentadecanoylglycerol => CMP + H+ + Dianteisopentadecanoylphosphatidylserine  (cytosol)

109. isohexadecanoyl-CDPdiacylglycerol-serine O-phosphatidyltransferase (rxn10231), EC 2.7.8.8
   L-Serine + CDP-1,2-diisohexadecanoylglycerol => CMP + H+ + Diisohexadecanoylphosphatidylserine  (cytosol)

110. D-xylulose-5-phosphate:thiamin diphosphate (rxn04676), EC 2.2.1.1, 2.2.1.3
   TPP + D-Xylulose5-phosphate <=> Glyceraldehyde3-phosphate + 2-(1,2-Dihydroxyethyl)-TPP  (cytosol)

111. D-Sedoheptulose-7-phosphate:thiamin diphosphate (rxn04678), EC 2.2.1.1
   TPP + Sedoheptulose7-phosphate <=> ribose-5-phosphate + 2-(1,2-Dihydroxyethyl)-TPP  (cytosol)

112. di-trans,poly-cis-decaprenyl-diphosphate:isopentenyl-diphosphate (rxn05030), EC 2.5.1.31
   Isopentenyldiphosphate + all trans Decaprenyl diphosphate => PPi + Bactoprenyl diphosphate  (cytosol)

113. murein polymerizing transglycosylase 2 (three linked units) (rxn08958)
   Undecaprenyl-diphospho-N-acetylmuramoyl--N-acetylglucosamine-L-ala-D-glu-meso-2-6-diaminopimeloyl-D-ala-D-ala + two linked disacharide pentapeptide murein units (uncrosslinked, middle of chain) <=> Bactoprenyl diphosphate + three linked disacharide pentapeptide murein units (uncrosslinked, middle of chain)  (cytosol)

114. murein crosslinking transpeptidase 1A:(A2pm->D-ala) (periplasm) (rxn08889)
   three linked disacharide pentapeptide murein units (uncrosslinked, middle of chain) <=> 2 D-Alanine + three disacharide linked murein units (pentapeptide crosslinked tetrapeptide (A2pm->D-ala) tetrapeptide corsslinked tetrapeptide (A2pm->D-ala)) (middle of chain)  (cytosol)

115. murein D,D-carboxypeptidase (murein5px4p) (periplasm) (rxn08890), EC 3.4.16.4
   H2O + two disacharide linked murein units, pentapeptide crosslinked tetrapeptide (A2pm->D-ala) (middle of chain) <=> D-Alanine + two disacharide linked murein units, tetrapeptide corsslinked tetrapeptide (A2pm->D-ala) (middle of chain)  (cytosol)

116. murein D,D-carboxypeptidase (murein5px4px4p) (periplasm) (rxn08891), EC 3.4.16.4
   H2O + three disacharide linked murein units (pentapeptide crosslinked tetrapeptide (A2pm->D-ala) tetrapeptide corsslinked tetrapeptide (A2pm->D-ala)) (middle of chain) <=> D-Alanine + three disacharide linked murein units (tetrapeptide crosslinked tetrapeptide (A2pm->D-ala) & tetrapeptide corsslinked tetrapeptide (A2pm->D-ala)) (middle of chain)  (cytosol)

117. murein D,D-carboxypeptidase (murein5p5p) (periplasm) (rxn08892), EC 3.4.16.4
   H2O + two linked disacharide pentapeptide murein units (uncrosslinked, middle of chain) <=> D-Alanine + two linked disacharide pentapeptide and tetrapeptide murein units (uncrosslinked, middle of chain)  (cytosol)

118. murein D,D-carboxypeptidase (murein5p4p) (periplasm) (rxn08893), EC 3.4.16.4
   H2O + two linked disacharide pentapeptide and tetrapeptide murein units (uncrosslinked, middle of chain) <=> D-Alanine + two linked disacharide tetrapeptide murein units (uncrosslinked, middle of chain)  (cytosol)

119. murein D,D-carboxypeptidase (murein5p3p) (periplasm) (rxn08894), EC 3.4.16.4
   H2O + two linked disacharide pentapeptide and tripeptide murein units (uncrosslinked, middle of chain) <=> D-Alanine + two linked disacharide tetrapeptide and tripeptide murein units (uncrosslinked, middle of chain)  (cytosol)

120. murein L,D-carboxypeptidase (murein4p4p) (periplasm) (rxn08927), EC 3.4.17.13
   H2O + two linked disacharide tetrapeptide murein units (uncrosslinked, middle of chain) <=> D-Alanine + two linked disacharide tetrapeptide and tripeptide murein units (uncrosslinked, middle of chain)  (cytosol)

121. murein L,D-carboxypeptidase (murein4p3p) (periplasm) (rxn08929), EC 3.4.17.13
   H2O + two linked disacharide tetrapeptide and tripeptide murein units (uncrosslinked, middle of chain) <=> D-Alanine + two linked disacharide tripeptide murein units (uncrosslinked, middle of chain)  (cytosol)

122. murein D,D-endopeptidase (murein5px4p) (periplasm) (rxn08897)
   H2O + two disacharide linked murein units, pentapeptide crosslinked tetrapeptide (A2pm->D-ala) (middle of chain) <=> two linked disacharide pentapeptide and tetrapeptide murein units (uncrosslinked, middle of chain)  (cytosol)

123. 5'-ribonucleotide phosphohydrolase (rxn05050), EC 3.1.3.5
   H2O + 5'-Ribonucleotide => Phosphate + H+ + Ribonucleoside  (cytosol)

124. FACOAL140(ISO) (rxn05247), EC 6.2.1.3
   ATP + CoA + H+ + fa1 => PPi + AMP + fa1coa  (cytosol)

125. FACOAL150(anteiso) (rxn05248), EC 6.2.1.3
   ATP + CoA + H+ + fa4 => PPi + AMP + fa4coa  (cytosol)

126. FACOAL150(ISO) (rxn05249), EC 6.2.1.3
   ATP + CoA + H+ + fa3 => PPi + AMP + fa3coa  (cytosol)

127. FACOAL160(ISO) (rxn05250), EC 6.2.1.3
   ATP + CoA + H+ + fa6 => PPi + AMP + fa6coa  (cytosol)

128. FACOAL170(anteiso) (rxn05251), EC 6.2.1.3
   ATP + CoA + H+ + fa12 => PPi + AMP + fa12coa  (cytosol)

129. FACOAL170(ISO) (rxn05252), EC 6.2.1.3
   ATP + CoA + H+ + fa11 => PPi + AMP + fa11coa  (cytosol)

130. Chloride:hydrogen-peroxide oxidoreductase (rxn05762), EC 1.11.1.10
   H2O2 + 2 Cl- + 2 RH <=> 2 H2O + 2 RCl  (cytosol)

131. chloride:hydrogen-peroxide oxidoreductase (rxn13963), EC 1.11.1.10
   H2O2 + Cl- + RH <=> 2 H2O + RCl  (cytosol)

132. rxn05778, EC 1.4.1.1, 1.4.1.2, 1.4.1.3, 1.4.1.4, 1.4.1.5, 1.4.1.7, 1.4.1.8, 1.4.1.9, 1.4.1.10, 1.4.1.12, 1.4.1.15, 1.4.1.19, 1.4.1.20
   NADH + NH3 + 2-Oxo acid => H2O + NAD + alpha-Amino acid  (cytosol)

133. rxn05779, EC 1.4.1.1, 1.4.1.2, 1.4.1.3, 1.4.1.4, 1.4.1.5, 1.4.1.7, 1.4.1.8, 1.4.1.9, 1.4.1.10, 1.4.1.12, 1.4.1.15, 1.4.1.19, 1.4.1.20
   NADPH + NH3 + 2-Oxo acid => H2O + NADP + alpha-Amino acid  (cytosol)

134. Orthophosphoric-monoester phosphohydrolase (alkaline optimum) (rxn05874), EC 3.1.3.1, 3.1.3.2
   H2O + Phosphate monoester => Phosphate + Alcohol + H+  (cytosol)

135. thiol-containing-reductant:hydroperoxide oxidoreductase (rxn12013), EC 1.11.1.15
   H2O + Alcohol + R-S-S-R => 2 RSH + ROOH  (cytosol)

136. thiol-containing-reductant:hydroperoxide oxidoreductase (rxn07199), EC 1.11.1.15
   2 RSH + ROOH <=> H2O + ROH + R-S-S-R  (cytosol)

137. Dethiobiotin:sulfur sulfurtransferase (rxn05927), EC 2.8.1.6
   2 S-Adenosyl-L-methionine + S + Dethiobiotin => 2 L-Methionine + BIOT + 2 5'-Deoxyadenosine  (cytosol)

138. Phosphatidylcholine 2-acylhydrolase (rxn05965), EC 3.1.1.4
   H2O + Lecithin => Carboxylic acid + H+ + 2-Lysolecithin  (cytosol)

139. Phosphatidylcholine 1-acylhydrolase (rxn05966), EC 3.1.1.32
   H2O + Lecithin => Carboxylic acid + H+ + 3-Lysolecithin  (cytosol)

140. triacylglycerol acylhydrolase (rxn05990), EC 3.1.1.3, 3.1.1.34, 3.1.1.79
   H2O + Triglyceride => Carboxylic acid + H+ + 1,2-Diacyl-sn-glycerol  (cytosol)

141. 1,2-Diacyl-sn-glycerol acylhydrolase (rxn06218), EC 3.1.1.3
   H2O + 1,2-Diacyl-sn-glycerol => Carboxylic acid + H+ + 2-Glyceride  (cytosol)

142. NADH:ubiquinone oxidoreductase (rxn06108), EC 1.6.5.3
   NADH + H+ + Q => NAD + QH2  (cytosol)

143. ATP:protein-L-histidine N(pi)-phosphotransferase (rxn06197), EC 2.7.13.1
   ADP + H+ + Protein N-pros-phosphohistidine => ATP + Protein histidine  (cytosol)

144. rxn06285, EC 2.1.1.72
   S-Adenosyl-L-methionine + DNA adenine => S-Adenosyl-homocysteine + H+ + DNA 6-methylaminopurine  (cytosol)

145. Plasmenylcholine 2-acylhydrolase (rxn06312), EC 3.1.1.4
   H2O + Plasmenylcholine => H+ + 1-Alkenylglycerophosphocholine + Alkanate  (cytosol)

146. tRNA-guanine:queuine tRNA-ribosyltransferase (rxn06485), EC 2.4.2.29
   Base Q + tRNA guanine => H+ + Guanine + tRNA queuine  (cytosol)